Biotin biosynthesis in Achromobacter pulmonis

Class: Cofactor biosynthesis. Proteins placed by automatic annotation (unreviewed entries).

Sub-pathway: 7,8-diaminononanoate from 8-amino-7-oxononanoate (SAM route)
Step 1 of 1: adenosylmethionine--8-amino-7-oxononanoate transaminase (EC 2.6.1.62). Genes: bioA (C1I89_08565, A0A2N8KLF8), bioA_2 (LMG26788_05221, A0A6S7EMP7)
  (8S)-8-amino-7-oxononanoate + S-adenosyl-L-methionine = S-adenosyl-4-methylsulfanyl-2-oxobutanoate + (7R,8S)-7,8-diammoniononanoate [RHEA:16861]

Sub-pathway: biotin from 7,8-diaminononanoate
Step 1 of 2: dethiobiotin synthase (EC 6.3.3.3). Genes: bioD (C1I89_08580, A0A2N8KLG1), bioD (C1I89_08590, A0A2N8KMW5), bioD (LMG26788_05218, A0A6S7EQA3)
  (7R,8S)-7,8-diammoniononanoate + CO2 + ATP = (4R,5S)-dethiobiotin + ADP + phosphate + 3 H(+) [RHEA:15805]
Step 2 of 2: biotin synthase (EC 2.8.1.6). Genes: bioB (C1I89_16250, A0A2N8KGL5), bioB (LMG26788_04489, A0A6S7EDY2)
  (4R,5S)-dethiobiotin + (sulfur carrier)-SH + 2 reduced [2Fe-2S]-[ferredoxin] + 2 S-adenosyl-L-methionine = (sulfur carrier)-H + biotin + 2 5'-deoxyadenosine + 2 L-methionine + 2 oxidized [2Fe-2S]-[ferredoxin] [RHEA:22060]

Not placed at a step:
Member: 8-amino-7-oxononanoate synthase (EC 2.3.1.47). Genes: bioF (LMG26788_05220, A0A6S7EWU0)
  6-carboxyhexanoyl-[ACP] + L-alanine + H(+) = (8S)-8-amino-7-oxononanoate + holo-[ACP] + CO2 [RHEA:42288]
